7,8-dihydroneopterin triphosphate biosynthesis in Bucorvus abyssinicus

Class: Cofactor biosynthesis. Proteins placed by automatic annotation (unreviewed entries).

Sub-pathway: 7,8-dihydroneopterin triphosphate from GTP
Step 1 of 1: GTP cyclohydrolase I (EC 3.5.4.16). Genes: Gch1 (BUCABY_R09148, A0A7K4YC21)
  GTP + H2O = 7,8-dihydroneopterin 3'-triphosphate + formate + H(+) [RHEA:17473]
